One subsystem of AGORA2 Acinetobacter haemolyticus ATCC 19194, a genome-scale metabolic model of Acinetobacter haemolyticus ATCC 19194, version 2.01: 4 reactions and 10 genes.

- 4-Hydroxybenzaldehyde (iJN746) + Water + Nicotinamide adenine dinucleotide phosphate -> 4-hydroxybenzoate + 2 proton + Nicotinamide adenine dinucleotide phosphate - reduced in the cytosol. 4 Hydroxybenzaldehyde NADP oxidoreductase, encoded by WP_004638522.1.
- 4-hydroxybenzoate + proton <-> Carbon dioxide + Phenol in the cytosol. 4 hydroxybenzoate carboxy lyase phenol forming, encoded by WP_004637192.1 or HMPREF0015_RS00565.
- 4-nitrophenyl phosphate(2-) + Water -> proton + hydrogenphosphate + 4-Hydroxynitrobenzene, p-Nitrophenol in the cytosol. 4-Nitrophenyl phosphate phosphohydrolase (EC 3.1.3.1, 3.1.3.2, 3.1.3.41), encoded by HMPREF0015_RS08890 or WP_004640376.1 or WP_004639242.1 or HMPREF0015_RS01945 or WP_004638296.1 or WP_004637528.1.
- anthranilate + ATP <-> N-Adenylylanthranilate + Diphosphate in the cytosol. ATP:anthranilate N-adenylyltransferase, encoded by HMPREF0015_RS09460.

Subsystem: Aminobenzoate degradation